Glycogen biosynthesis in Piprites chloris

Class: Glycan biosynthesis. Proteins placed by automatic annotation (unreviewed entries).

Member: glycogen(starch) synthase (EC 2.4.1.11). Genes: Gys2 (PIPCHL_R09964, A0A7L0J3M0)
  [(1->4)-alpha-D-glucosyl](n) + UDP-alpha-D-glucose = [(1->4)-alpha-D-glucosyl](n+1) + UDP + H(+) [RHEA:18549]
Member: UTP--glucose-1-phosphate uridylyltransferase (EC 2.7.7.9). Genes: Ugp2 (PIPCHL_R05046, A0A7L0IWZ0)
  alpha-D-glucose 1-phosphate + UTP + H(+) = UDP-alpha-D-glucose + diphosphate [RHEA:19889]
